Cell Envelope Biosynthesis in Vibrio mangrovi CECT 7927
Subsystem of EMBL GEMs Vibrio mangrovi CECT 7927, a genome-scale metabolic model of Vibrio mangrovi CECT 7927. It holds 111 reactions and 48 genes.
The model file names no subsystems; reactions are grouped by the subsystem or pathway that their identifiers have in BiGG, VMH, KEGG or MetaCyc, so a group may be only a fragment of its pathway.

1. 3-oxoacyl-[acyl-carrier-protein] reductase (n-C4:0) (3OAR40), EC 1.1.1.100
   Acetoacetyl-ACP + H+ + NADPH ⇌ (3R)-3-Hydroxyacyl-[acyl-carrier protein] + NADP+  (cytosol)
   Genes: WP_087479741.1 or WP_087480755.1 or WP_087480907.1 or WP_087482140.1 or WP_087482204.1 or WP_087482400.1

2. 3-hydroxyacyl-[acyl-carrier-protein] dehydratase (n-C4:0) (3HAD40), EC 4.2.1.58
   (3R)-3-Hydroxyacyl-[acyl-carrier protein] → But-2-enoyl-[acyl-carrier protein] + H2O  (cytosol)
   Genes: WP_087480079.1 or WP_087480737.1

3. Enoyl-[acyl-carrier-protein] reductase (NADH) (n-C4:0) (EAR40x), EC 2.3.1.-
   But-2-enoyl-[acyl-carrier protein] + H+ + NADH → Butyryl-ACP (n-C4:0ACP) + NAD+  (cytosol)

4. 3-oxoacyl-[acyl-carrier-protein] synthase (n-C6:0) (3OAS60), EC 2.3.1.86
   Butyryl-ACP (n-C4:0ACP) + H+ + Malonyl-[acyl-carrier protein] → 3-Oxohexanoyl-[acyl-carrier protein] + Acyl carrier protein + CO2  (cytosol)
   Genes: WP_087480187.1 or WP_087480190.1 or WP_087480523.1 or WP_087480756.1

5. 3-oxoacyl-[acyl-carrier-protein] reductase (n-C6:0) (3OAR60), EC 2.3.1.86
   3-Oxohexanoyl-[acyl-carrier protein] + H+ + NADPH ⇌ (R)-3-Hydroxyhexanoyl-[acyl-carrier protein] + NADP+  (cytosol)
   Genes: WP_087479741.1 or WP_087480755.1 or WP_087480907.1 or WP_087482140.1 or WP_087482204.1 or WP_087482400.1

6. 3-hydroxyacyl-[acyl-carrier-protein] dehydratase (n-C6:0) (3HAD60), EC 4.2.1.59
   (R)-3-Hydroxyhexanoyl-[acyl-carrier protein] → H2O + Trans-Hex-2-enoyl-[acyl-carrier protein]  (cytosol)
   Genes: WP_087480079.1 or WP_087480737.1

7. Enoyl-[acyl-carrier-protein] reductase (NADH) (n-C6:0) (EAR60x), EC 2.3.1.-
   H+ + NADH + Trans-Hex-2-enoyl-[acyl-carrier protein] → Hexanoyl-ACP (n-C6:0ACP) + NAD+  (cytosol)

8. 3-oxoacyl-[acyl-carrier-protein] synthase (n-C8:0) (3OAS80), EC 2.3.1.86
   H+ + Hexanoyl-ACP (n-C6:0ACP) + Malonyl-[acyl-carrier protein] → 3-Oxooctanoyl-[acyl-carrier protein] + Acyl carrier protein + CO2  (cytosol)
   Genes: WP_087480187.1 or WP_087480190.1 or WP_087480523.1 or WP_087480756.1

9. 3-oxoacyl-[acyl-carrier-protein] reductase (n-C8:0) (3OAR80), EC 2.3.1.86
   3-Oxooctanoyl-[acyl-carrier protein] + H+ + NADPH ⇌ (R)-3-Hydroxyoctanoyl-[acyl-carrier protein] + NADP+  (cytosol)
   Genes: WP_087479741.1 or WP_087480755.1 or WP_087480907.1 or WP_087482140.1 or WP_087482204.1 or WP_087482400.1

10. 3-hydroxyacyl-[acyl-carrier-protein] dehydratase (n-C8:0) (3HAD80), EC 4.2.1.59
   (R)-3-Hydroxyoctanoyl-[acyl-carrier protein] → H2O + Trans-Oct-2-enoyl-[acyl-carrier protein]  (cytosol)
   Genes: WP_087480079.1 or WP_087480737.1

11. Enoyl-[acyl-carrier-protein] reductase (NADH) (n-C8:0) (EAR80x), EC 2.3.1.-
   H+ + NADH + Trans-Oct-2-enoyl-[acyl-carrier protein] → NAD+ + Octanoyl-ACP (n-C8:0ACP)  (cytosol)

12. 3-oxoacyl-[acyl-carrier-protein] synthase (n-C10:0) (3OAS100), EC 2.3.1.86
   H+ + Malonyl-[acyl-carrier protein] + Octanoyl-ACP (n-C8:0ACP) → 3-Oxodecanoyl-[acyl-carrier protein] + Acyl carrier protein + CO2  (cytosol)
   Genes: WP_087480187.1 or WP_087480190.1 or WP_087480523.1 or WP_087480756.1

13. 3-oxoacyl-[acyl-carrier-protein] reductase (n-C10:0) (3OAR100), EC 2.3.1.86
   3-Oxodecanoyl-[acyl-carrier protein] + H+ + NADPH ⇌ (R)-3-Hydroxydecanoyl-[acyl-carrier protein] + NADP+  (cytosol)
   Genes: WP_087479741.1 or WP_087480755.1 or WP_087480907.1 or WP_087482140.1 or WP_087482204.1 or WP_087482400.1

14. 3-hydroxyacyl-[acyl-carrier-protein] dehydratase (n-C10:0) (3HAD100), EC 4.2.1.59
   (R)-3-Hydroxydecanoyl-[acyl-carrier protein] → H2O + Trans-Dec-2-enoyl-[acyl-carrier protein]  (cytosol)
   Genes: WP_087480079.1 or WP_087480737.1

15. Trans-2-decenoyl-ACP isomerase (T2DECAI)
   Trans-Dec-2-enoyl-[acyl-carrier protein] ⇌ Cis-dec-3-enoyl-[acyl-carrier protein] (n-C10:1)  (cytosol)
   Genes: WP_087480079.1

16. 3-oxoacyl-[acyl-carrier-protein] synthase (n-C12:1) (3OAS121), EC 2.3.1.41
   Cis-dec-3-enoyl-[acyl-carrier protein] (n-C10:1) + H+ + Malonyl-[acyl-carrier protein] → 3-oxo-cis-dodec-5-enoyl-[acyl-carrier protein] + Acyl carrier protein + CO2  (cytosol)
   Genes: WP_087480187.1 or WP_087480190.1 or WP_087480523.1

17. 3-oxoacyl-[acyl-carrier-protein] reductase (n-C12:1) (3OAR121), EC 1.1.1.100
   3-oxo-cis-dodec-5-enoyl-[acyl-carrier protein] + H+ + NADPH → (R)-3-hydroxy-cis-dodec-5-enoyl-[acyl-carrier protein] + NADP+  (cytosol)
   Genes: WP_087479741.1 or WP_087480755.1 or WP_087480907.1 or WP_087482140.1 or WP_087482204.1 or WP_087482400.1

18. 3-hydroxyacyl-[acyl-carrier-protein] dehydratase (n-C12:1) (3HAD121), EC 4.2.1.61
   (R)-3-hydroxy-cis-dodec-5-enoyl-[acyl-carrier protein] → H2O + Trans-3-cis-5-dodecenoyl-[acyl-carrier protein]  (cytosol)
   Genes: WP_087480079.1 or WP_087480737.1

19. Enoyl-[acyl-carrier-protein] reductase (NADPH) (n-C12:1) (EAR121y), EC 1.3.1.10
   H+ + NADPH + Trans-3-cis-5-dodecenoyl-[acyl-carrier protein] → Cis-dodec-5-enoyl-[acyl-carrier protein] (n-C12:1) + NADP+  (cytosol)

20. 3-oxoacyl-[acyl-carrier-protein] synthase (n-C14:1) (3OAS141), EC 2.3.1.41
   Cis-dodec-5-enoyl-[acyl-carrier protein] (n-C12:1) + H+ + Malonyl-[acyl-carrier protein] → 3-oxo-cis-myristol-7-eoyl-[acyl-carrier protein] + Acyl carrier protein + CO2  (cytosol)
   Genes: WP_087480187.1 or WP_087480190.1 or WP_087480523.1

21. 3-oxoacyl-[acyl-carrier-protein] reductase (n-C14:1) (3OAR141), EC 1.1.1.100
   3-oxo-cis-myristol-7-eoyl-[acyl-carrier protein] + H+ + NADPH → (R)-3-hydroxy-cis-myristol-7-eoyl-[acyl-carrier protein] + NADP+  (cytosol)
   Genes: WP_087479741.1 or WP_087480755.1 or WP_087480907.1 or WP_087482140.1 or WP_087482204.1 or WP_087482400.1

22. 3-hydroxyacyl-[acyl-carrier-protein] dehydratase (n-C14:1) (3HAD141), EC 4.2.1.61
   (R)-3-hydroxy-cis-myristol-7-eoyl-[acyl-carrier protein] → H2O + Trans-3-cis-7-myristoleoyl-[acyl-carrier protein]  (cytosol)
   Genes: WP_087480079.1 or WP_087480737.1

23. Enoyl-[acyl-carrier-protein] reductase (NADPH) (n-C14:1) (EAR141y), EC 1.3.1.10
   H+ + NADPH + Trans-3-cis-7-myristoleoyl-[acyl-carrier protein] → NADP+ + Cis-tetradec-7-enoyl-[acyl-carrier protein] (n-C14:1)  (cytosol)

24. 3-oxoacyl-[acyl-carrier-protein] synthase (n-C16:1) (3OAS161), EC 2.3.1.41
   H+ + Malonyl-[acyl-carrier protein] + Cis-tetradec-7-enoyl-[acyl-carrier protein] (n-C14:1) → 3-oxo-cis-palm-9-eoyl-[acyl-carrier protein] + Acyl carrier protein + CO2  (cytosol)
   Genes: WP_087480187.1 or WP_087480190.1 or WP_087480523.1

25. 3-oxoacyl-[acyl-carrier-protein] reductase (n-C16:1) (3OAR161), EC 1.1.1.100
   3-oxo-cis-palm-9-eoyl-[acyl-carrier protein] + H+ + NADPH → (R)-3-hydroxy-cis-palm-9-eoyl-[acyl-carrier protein] + NADP+  (cytosol)
   Genes: WP_087479741.1 or WP_087480755.1 or WP_087480907.1 or WP_087482140.1 or WP_087482204.1 or WP_087482400.1

26. 3-hydroxyacyl-[acyl-carrier-protein] dehydratase (n-C16:1) (3HAD161), EC 4.2.1.61
   (R)-3-hydroxy-cis-palm-9-eoyl-[acyl-carrier protein] → H2O + Trans-3-cis-9-palmitoleoyl-[acyl-carrier protein]  (cytosol)
   Genes: WP_087480079.1 or WP_087480737.1

27. Enoyl-[acyl-carrier-protein] reductase (NADPH) (n-C16:1) (EAR161y), EC 1.3.1.10
   H+ + NADPH + Trans-3-cis-9-palmitoleoyl-[acyl-carrier protein] → Cis-hexadec-9-enoyl-[acyl-carrier protein] (n-C16:1) + NADP+  (cytosol)

28. 3-oxoacyl-[acyl-carrier-protein] synthase (n-C18:1) (3OAS181), EC 2.3.1.179
   H+ + Cis-hexadec-9-enoyl-[acyl-carrier protein] (n-C16:1) + Malonyl-[acyl-carrier protein] → 3-oxo-cis-vacc-11-enoyl-[acyl-carrier protein] + Acyl carrier protein + CO2  (cytosol)
   Genes: WP_087480187.1 or WP_087480190.1 or WP_087480523.1 or WP_087480756.1

29. 3-oxoacyl-[acyl-carrier-protein] reductase (n-C18:1) (3OAR181), EC 1.1.1.100
   3-oxo-cis-vacc-11-enoyl-[acyl-carrier protein] + H+ + NADPH → (R)-3-hydroxy-cis-vacc-11-enoyl-[acyl-carrier protein] + NADP+  (cytosol)
   Genes: WP_087479741.1 or WP_087480755.1 or WP_087480907.1 or WP_087482140.1 or WP_087482204.1 or WP_087482400.1

30. 3-hydroxyacyl-[acyl-carrier-protein] dehydratase (n-C18:1) (3HAD181), EC 4.2.1.61
   (R)-3-hydroxy-cis-vacc-11-enoyl-[acyl-carrier protein] → H2O + Trans-3-cis-11-vacceoyl-[acyl-carrier protein]  (cytosol)
   Genes: WP_087480079.1 or WP_087480737.1

31. Enoyl-[acyl-carrier-protein] reductase (NADH) (n-C18:1) (EAR181x), EC 1.3.1.9
   H+ + NADH + Trans-3-cis-11-vacceoyl-[acyl-carrier protein] → NAD+ + Cis-octadec-11-enoyl-[acyl-carrier protein] (n-C18:1)  (cytosol)

32. Acyl-[acyl-carrier-protein] synthetase (n-C14:0) (AACPS1), EC 6.2.1.20
   Acyl carrier protein + ATP + Tetradecanoate (n-C14:0) → AMP + Myristoyl-ACP (n-C14:0ACP) + Diphosphate  (cytosol)
   Genes: WP_087480882.1 or (WP_014204679.1 and WP_087480718.1)

33. 3-oxoacyl-[acyl-carrier-protein] synthase (n-C16:0) (3OAS160), EC 2.3.1.86
   H+ + Malonyl-[acyl-carrier protein] + Myristoyl-ACP (n-C14:0ACP) → 3-Oxohexadecanoyl-[acyl-carrier protein] + Acyl carrier protein + CO2  (cytosol)
   Genes: WP_087480187.1 or WP_087480190.1 or WP_087480523.1 or WP_087480756.1

34. 3-oxoacyl-[acyl-carrier-protein] reductase (n-C16:0) (3OAR160), EC 2.3.1.86
   3-Oxohexadecanoyl-[acyl-carrier protein] + H+ + NADPH ⇌ R-3-hydroxypalmitoyl-[acyl-carrier protein] + NADP+  (cytosol)
   Genes: WP_087479741.1 or WP_087480755.1 or WP_087480907.1 or WP_087482140.1 or WP_087482204.1 or WP_087482400.1

35. 3-hydroxyacyl-[acyl-carrier-protein] dehydratase (n-C16:0) (3HAD160), EC 4.2.1.59
   R-3-hydroxypalmitoyl-[acyl-carrier protein] → H2O + Trans-Hexadec-2-enoyl-[acyl-carrier protein]  (cytosol)
   Genes: WP_087480079.1 or WP_087480737.1

36. Enoyl-[acyl-carrier-protein] reductase (NADH) (n-C16:0) (EAR160x), EC 1.3.1.9
   H+ + NADH + Trans-Hexadec-2-enoyl-[acyl-carrier protein] → NAD+ + Palmitoyl-ACP (n-C16:0ACP)  (cytosol)

37. 3-oxoacyl-[acyl-carrier-protein] synthase (n-C18:0) (3OAS180), EC 2.3.1.41
   H+ + Malonyl-[acyl-carrier protein] + Palmitoyl-ACP (n-C16:0ACP) → 3-Oxooctadecanoyl-[acyl-carrier protein] + Acyl carrier protein + CO2  (cytosol)
   Genes: WP_087480187.1 or WP_087480190.1 or WP_087480523.1 or WP_087480756.1

38. 3-oxoacyl-[acyl-carrier-protein] reductase (n-C18:0) (3OAR180), EC 1.1.1.100
   3-Oxooctadecanoyl-[acyl-carrier protein] + H+ + NADPH ⇌ (R)-3-Hydroxyoctadecanoyl-[acyl-carrier protein] + NADP+  (cytosol)
   Genes: WP_087479741.1 or WP_087480755.1 or WP_087480907.1 or WP_087482140.1 or WP_087482204.1 or WP_087482400.1

39. 3-hydroxyacyl-[acyl-carrier-protein] dehydratase (n-C18:0) (3HAD180), EC 4.2.1.61
   (R)-3-Hydroxyoctadecanoyl-[acyl-carrier protein] → H2O + Trans-octadec-2-enoyl-[acyl-carrier protein]  (cytosol)
   Genes: WP_087480079.1 or WP_087480737.1

40. Enoyl-[acyl-carrier-protein] reductase (NADH) (n-C18:0) (EAR180x), EC 1.3.1.9
   H+ + NADH + Trans-octadec-2-enoyl-[acyl-carrier protein] → NAD+ + Octadecanoyl-ACP (n-C18:0ACP)  (cytosol)

41. Acyl-[acyl-carrier-protein] synthetase  (n-C14:1) (AACPS2), EC 6.2.1.20
   Acyl carrier protein + ATP + Tetradecenoate (n-C14:1) → AMP + Diphosphate + Cis-tetradec-7-enoyl-[acyl-carrier protein] (n-C14:1)  (cytosol)
   Genes: WP_087480882.1 or (WP_014204679.1 and WP_087480718.1)

42. Fatty-acyl-ACP hydrolase (FA141ACPHi), EC 3.1.2.14
   H2O + Cis-tetradec-7-enoyl-[acyl-carrier protein] (n-C14:1) → Acyl carrier protein + H+ + Tetradecenoate (n-C14:1)  (cytosol)
   Genes: WP_087481841.1

43. Acyl-[acyl-carrier-protein] synthetase  (n-C16:0) (AACPS3), EC 6.2.1.20
   Acyl carrier protein + ATP + Hexadecanoate (n-C16:0) → AMP + Palmitoyl-ACP (n-C16:0ACP) + Diphosphate  (cytosol)
   Genes: WP_087480882.1 or (WP_014204679.1 and WP_087480718.1)

44. Fatty-acyl-ACP hydrolase (FA160ACPHi), EC 3.1.2.14
   H2O + Palmitoyl-ACP (n-C16:0ACP) → Acyl carrier protein + H+ + Hexadecanoate (n-C16:0)  (cytosol)
   Genes: WP_087481841.1

45. Acyl-[acyl-carrier-protein] synthetase  (n-C16:1) (AACPS4)
   Acyl carrier protein + ATP + Hexadecenoate (n-C16:1) → AMP + Cis-hexadec-9-enoyl-[acyl-carrier protein] (n-C16:1) + Diphosphate  (cytosol)
   Genes: WP_087480882.1 or (WP_014204679.1 and WP_087480718.1)

46. Fatty-acyl-ACP hydrolase (FA161ACPHi), EC 3.1.2.14
   H2O + Cis-hexadec-9-enoyl-[acyl-carrier protein] (n-C16:1) → Acyl carrier protein + H+ + Hexadecenoate (n-C16:1)  (cytosol)
   Genes: WP_087481841.1

47. Acyl-[acyl-carrier-protein] synthetase  (n-C18:1) (AACPS5)
   Acyl carrier protein + ATP + Octadecenoate (n-C18:1) → AMP + Cis-octadec-11-enoyl-[acyl-carrier protein] (n-C18:1) + Diphosphate  (cytosol)
   Genes: WP_087480882.1 or (WP_014204679.1 and WP_087480718.1)

48. Acyl-[acyl-carrier-protein] synthetase  (n-C18:0) (AACPS6), EC 6.2.1.20
   Acyl carrier protein + ATP + Octadecanoate (n-C18:0) → AMP + Octadecanoyl-ACP (n-C18:0ACP) + Diphosphate  (cytosol)
   Genes: WP_087480882.1 or (WP_014204679.1 and WP_087480718.1)

49. Acyl-[acyl-carrier-protein] synthetase  (n-C12:0) (AACPS7), EC 6.2.1.
   Acyl carrier protein + ATP + Dodecanoate (n-C12:0) → AMP + Dodecanoyl-ACP (n-C12:0ACP) + Diphosphate  (cytosol)
   Genes: WP_087480882.1 or (WP_014204679.1 and WP_087480718.1)

50. 3-oxoacyl-[acyl-carrier-protein] synthase (n-C14:0) (3OAS140), EC 2.3.1.86
   Dodecanoyl-ACP (n-C12:0ACP) + H+ + Malonyl-[acyl-carrier protein] → 3-Oxotetradecanoyl-[acyl-carrier protein] + Acyl carrier protein + CO2  (cytosol)
   Genes: WP_087480187.1 or WP_087480190.1 or WP_087480523.1 or WP_087480756.1

51. 3-oxoacyl-[acyl-carrier-protein] reductase (n-C14:0) (3OAR140), EC 2.3.1.86
   3-Oxotetradecanoyl-[acyl-carrier protein] + H+ + NADPH ⇌ (R)-3-Hydroxytetradecanoyl-[acyl-carrier protein] + NADP+  (cytosol)
   Genes: WP_087479741.1 or WP_087480755.1 or WP_087480907.1 or WP_087482140.1 or WP_087482204.1 or WP_087482400.1

52. 3-hydroxyacyl-[acyl-carrier-protein] dehydratase (n-C14:0) (3HAD140), EC 4.2.1.59
   (R)-3-Hydroxytetradecanoyl-[acyl-carrier protein] → H2O + Trans-Tetradec-2-enoyl-[acyl-carrier protein]  (cytosol)
   Genes: WP_087480079.1 or WP_087480737.1

53. Enoyl-[acyl-carrier-protein] reductase (NADH) (n-C14:0) (EAR140x), EC 2.3.1.-
   H+ + NADH + Trans-Tetradec-2-enoyl-[acyl-carrier protein] → Myristoyl-ACP (n-C14:0ACP) + NAD+  (cytosol)

54. Fatty-acyl-ACP hydrolase (FA140ACPHi), EC 3.1.2.14
   H2O + Myristoyl-ACP (n-C14:0ACP) → Acyl carrier protein + H+ + Tetradecanoate (n-C14:0)  (cytosol)
   Genes: WP_087481841.1

55. Acyl-[acyl-carrier-protein] synthetase  (n-C10:0) (AACPS8), EC 6.2.1.20
   Acyl carrier protein + ATP + Decanoate (n-C10:0) → AMP + Decanoyl-ACP (n-C10:0ACP) + Diphosphate  (cytosol)
   Genes: WP_087480882.1 or (WP_014204679.1 and WP_087480718.1)

56. 3-oxoacyl-[acyl-carrier-protein] synthase (n-C12:0) (3OAS120), EC 2.3.1.86
   Decanoyl-ACP (n-C10:0ACP) + H+ + Malonyl-[acyl-carrier protein] → 3-Oxododecanoyl-[acyl-carrier protein] + Acyl carrier protein + CO2  (cytosol)
   Genes: WP_087480187.1 or WP_087480190.1 or WP_087480523.1 or WP_087480756.1

57. 3-oxoacyl-[acyl-carrier-protein] reductase (n-C12:0) (3OAR120), EC 2.3.1.86
   3-Oxododecanoyl-[acyl-carrier protein] + H+ + NADPH ⇌ (R)-3-Hydroxydodecanoyl-[acyl-carrier protein] + NADP+  (cytosol)
   Genes: WP_087479741.1 or WP_087480755.1 or WP_087480907.1 or WP_087482140.1 or WP_087482204.1 or WP_087482400.1

58. 3-hydroxyacyl-[acyl-carrier-protein] dehydratase (n-C12:0) (3HAD120), EC 4.2.1.59
   (R)-3-Hydroxydodecanoyl-[acyl-carrier protein] → H2O + Trans-Dodec-2-enoyl-[acyl-carrier protein]  (cytosol)
   Genes: WP_087480079.1 or WP_087480737.1

59. Enoyl-[acyl-carrier-protein] reductase (NADH) (n-C12:0) (EAR120x), EC 2.3.1.-
   H+ + NADH + Trans-Dodec-2-enoyl-[acyl-carrier protein] → Dodecanoyl-ACP (n-C12:0ACP) + NAD+  (cytosol)

60. Fatty-acyl-ACP hydrolase (FA120ACPHi), EC 3.1.2.21
   Dodecanoyl-ACP (n-C12:0ACP) + H2O → Acyl carrier protein + Dodecanoate (n-C12:0) + H+  (cytosol)
   Genes: WP_087481841.1

61. Acyl-[acyl-carrier-protein] synthetase  (n-C8:0) (AACPS9), EC 6.2.1.
   Acyl carrier protein + ATP + Octanoate (n-C8:0) → AMP + Octanoyl-ACP (n-C8:0ACP) + Diphosphate  (cytosol)
   Genes: WP_087480882.1 or (WP_014204679.1 and WP_087480718.1)

62. Fatty-acyl-ACP hydrolase (FA80ACPHi), EC 3.1.2.21
   H2O + Octanoyl-ACP (n-C8:0ACP) → Acyl carrier protein + H+ + Octanoate (n-C8:0)  (cytosol)
   Genes: WP_087481841.1

63. Fatty-acyl-ACP hydrolase (FA100ACPHi), EC 3.1.2.21
   Decanoyl-ACP (n-C10:0ACP) + H2O → Acyl carrier protein + Decanoate (n-C10:0) + H+  (cytosol)
   Genes: WP_087481841.1

64. D-alanine-D-alanine ligase (reversible) (ALAALAr), EC 6.3.2.4
   2 D-Alanine + ATP ⇌ ADP + D-Alanyl-D-alanine + H+ + Phosphate  (cytosol)
   Genes: WP_087480793.1

65. UDP-N-acetylmuramoyl-L-alanyl-D-glutamyl-meso-2,6-diaminopimeloyl-D-alanyl-D-alanine synthetase (UGMDDS), EC 6.3.2.10
   D-Alanyl-D-alanine + ATP + UDP-N-acetylmuramoyl-L-alanyl-D-gamma-glutamyl-meso-2,6-diaminopimelate → ADP + H+ + Phosphate + UDP-N-acetylmuramoyl-L-alanyl-D-glutamyl-meso-2,6-diaminopimeloyl-D-alanyl-D-alanine  (cytosol)
   Genes: WP_087480293.1

66. Phospho-N-acetylmuramoyl-pentapeptide-transferase (meso-2,6-diaminopimelate) (PAPPT3), EC 2.7.8.13
   Undecaprenyl phosphate + UDP-N-acetylmuramoyl-L-alanyl-D-glutamyl-meso-2,6-diaminopimeloyl-D-alanyl-D-alanine → Undecaprenyl-diphospho-N-acetylmuramoyl-L-alanyl-D-glutamyl-meso-2,6-diaminopimeloyl-D-alanyl-D-alanine + UMP  (cytosol)
   Genes: WP_087480294.1

67. UDP-N-acetylglucosamine-N-acetylmuramyl-(pentapeptide)pyrophosphoryl-undecaprenol N-acetylglucosamine transferase (UAGPT3), EC 2.4.1.227
   UDP-N-acetyl-D-glucosamine + Undecaprenyl-diphospho-N-acetylmuramoyl-L-alanyl-D-glutamyl-meso-2,6-diaminopimeloyl-D-alanyl-D-alanine → H+ + Undecaprenyl-diphospho-N-acetylmuramoyl-(N-acetylglucosamine)-L-ala-D-glu-meso-2,6-diaminopimeloyl-D-ala-D-ala + UDP  (cytosol)
   Genes: WP_087480295.1

68. Ethanolamine ammonia-lyase (ETHAAL), EC 4.3.1.7
   Ethanolamine → Acetaldehyde + Ammonium  (cytosol)
   Genes: WP_087480767.1 and WP_087480768.1

69. Fatty-acid-CoA ligase (decanoate transport via vectoral Co-A coupling) (FACOAL100t2pp)
   ATP [cytosol] + CoA [cytosol] + Decanoate (n-C10:0) [periplasm] + H+ [periplasm] → AMP [cytosol] + Decanoyl-CoA (n-C10:0CoA) [cytosol] + H+ [cytosol] + Diphosphate [cytosol]
   Genes: WP_087479609.1 or WP_087482987.1

70. Fatty-acid-CoA thioesterase (decanoate) (FACOAE100), EC 3.1.2.2
   Decanoyl-CoA (n-C10:0CoA) + H2O → CoA + Decanoate (n-C10:0) + H+  (cytosol)
   Genes: WP_087479656.1

71. Fatty-acid-CoA ligase (dodecanoate transport via vectoral Co-A coupling) (FACOAL120t2pp)
   ATP [cytosol] + CoA [cytosol] + Dodecanoate (n-C12:0) [periplasm] + H+ [periplasm] → AMP [cytosol] + Dodecanoyl-CoA (n-C12:0CoA) [cytosol] + H+ [cytosol] + Diphosphate [cytosol]
   Genes: WP_087479609.1 or WP_087482987.1

72. Fatty-acid-CoA thioesterase (dodecanoate) (FACOAE120), EC 3.1.2.2
   Dodecanoyl-CoA (n-C12:0CoA) + H2O → CoA + Dodecanoate (n-C12:0) + H+  (cytosol)
   Genes: WP_087479656.1

73. Fatty-acid-CoA ligase (tetradecanoate transport via vectoral Co-A coupling) (FACOAL140t2pp)
   ATP [cytosol] + CoA [cytosol] + H+ [periplasm] + Tetradecanoate (n-C14:0) [periplasm] → AMP [cytosol] + H+ [cytosol] + Diphosphate [cytosol] + Tetradecanoyl-CoA (n-C14:0CoA) [cytosol]
   Genes: WP_087479609.1 or WP_087482987.1

74. Fatty-acid-CoA thioesterase (tetradecanoate) (FACOAE140), EC 3.1.2.2
   H2O + Tetradecanoyl-CoA (n-C14:0CoA) → CoA + H+ + Tetradecanoate (n-C14:0)  (cytosol)
   Genes: WP_087479656.1 or WP_087482957.1

75. Fatty-acid-CoA ligase (tetradecenoate transport via vectoral Co-A coupling) (FACOAL141t2pp)
   ATP [cytosol] + CoA [cytosol] + H+ [periplasm] + Tetradecenoate (n-C14:1) [periplasm] → AMP [cytosol] + H+ [cytosol] + Diphosphate [cytosol] + Tetradecenoyl-CoA (n-C14:1CoA) [cytosol]
   Genes: WP_087479609.1 or WP_087482987.1

76. Fatty-acid-CoA thioesterase (tetradecenoate) (FACOAE141)
   H2O + Tetradecenoyl-CoA (n-C14:1CoA) → CoA + H+ + Tetradecenoate (n-C14:1)  (cytosol)
   Genes: WP_087479656.1

77. Fatty-acid-CoA ligase (hexadecanoate transport via vectoral Co-A coupling) (FACOAL160t2pp)
   ATP [cytosol] + CoA [cytosol] + H+ [periplasm] + Hexadecanoate (n-C16:0) [periplasm] → AMP [cytosol] + H+ [cytosol] + Palmitoyl-CoA (n-C16:0CoA) [cytosol] + Diphosphate [cytosol]
   Genes: WP_087479609.1 or WP_087482987.1

78. Fatty-acid-CoA thioesterase (hexadecanoate) (FACOAE160), EC 3.1.2.22
   H2O + Palmitoyl-CoA (n-C16:0CoA) → CoA + H+ + Hexadecanoate (n-C16:0)  (cytosol)
   Genes: WP_087479656.1 or WP_087482957.1

79. Fatty-acid-CoA ligase (hexadecenoate transport via vectoral Co-A coupling) (FACOAL161t2pp)
   ATP [cytosol] + CoA [cytosol] + H+ [periplasm] + Hexadecenoate (n-C16:1) [periplasm] → AMP [cytosol] + H+ [cytosol] + Hexadecenoyl-CoA (n-C16:1CoA) [cytosol] + Diphosphate [cytosol]
   Genes: WP_087479609.1 or WP_087482987.1

80. Fatty-acid-CoA thioesterase (hexadecenoate) (FACOAE161)
   H2O + Hexadecenoyl-CoA (n-C16:1CoA) → CoA + H+ + Hexadecenoate (n-C16:1)  (cytosol)
   Genes: WP_087479656.1 or WP_087482957.1

81. Fatty-acid-CoA ligase (octadecanoate transport via vectoral Co-A coupling) (FACOAL180t2pp)
   ATP [cytosol] + CoA [cytosol] + H+ [periplasm] + Octadecanoate (n-C18:0) [periplasm] → AMP [cytosol] + H+ [cytosol] + Diphosphate [cytosol] + Stearoyl-CoA (n-C18:0CoA) [cytosol]
   Genes: WP_087479609.1 or WP_087482987.1

82. Fatty-acid-CoA thioesterase (octadecanoate) (FACOAE180), EC 3.1.2.2
   H2O + Stearoyl-CoA (n-C18:0CoA) → CoA + H+ + Octadecanoate (n-C18:0)  (cytosol)
   Genes: WP_087479656.1

83. Fatty-acid-CoA ligase (octadecenoate transport via vectoral Co-A coupling) (FACOAL181t2pp)
   ATP [cytosol] + CoA [cytosol] + H+ [periplasm] + Octadecenoate (n-C18:1) [periplasm] → AMP [cytosol] + H+ [cytosol] + Octadecenoyl-CoA (n-C18:1CoA) [cytosol] + Diphosphate [cytosol]
   Genes: WP_087479609.1 or WP_087482987.1

84. Fatty-acid-CoA thioesterase (octadecenoate) (FACOAE181)
   H2O + Octadecenoyl-CoA (n-C18:1CoA) → CoA + H+ + Octadecenoate (n-C18:1)  (cytosol)
   Genes: WP_087479656.1

85. Fatty-acid-CoA ligase (hexanoate transport via vectoral Co-A coupling) (FACOAL60t2pp)
   ATP [cytosol] + CoA [cytosol] + H+ [periplasm] + Hexanoate (n-C6:0) [periplasm] → AMP [cytosol] + H+ [cytosol] + Hexanoyl-CoA (n-C6:0CoA) [cytosol] + Diphosphate [cytosol]
   Genes: WP_087479609.1 or WP_087482987.1

86. Fatty-acid-CoA thioesterase (hexanoate) (FACOAE60)
   H2O + Hexanoyl-CoA (n-C6:0CoA) → CoA + H+ + Hexanoate (n-C6:0)  (cytosol)
   Genes: WP_087479656.1

87. Fatty-acid-CoA ligase (octanoate transport via vectoral Co-A coupling) (FACOAL80t2pp)
   ATP [cytosol] + CoA [cytosol] + H+ [periplasm] + Octanoate (n-C8:0) [periplasm] → AMP [cytosol] + H+ [cytosol] + Octanoyl-CoA (n-C8:0CoA) [cytosol] + Diphosphate [cytosol]
   Genes: WP_087479609.1 or WP_087482987.1

88. Fatty-acid-CoA thioesterase (octanoate) (FACOAE80)
   H2O + Octanoyl-CoA (n-C8:0CoA) → CoA + H+ + Octanoate (n-C8:0)  (cytosol)
   Genes: WP_087479656.1

89. Glucosamine-1-phosphate N-acetyltransferase (G1PACT), EC 2.3.1.157
   Acetyl-CoA + D-Glucosamine 1-phosphate → N-Acetyl-D-glucosamine 1-phosphate + CoA + H+  (cytosol)
   Genes: WP_087482683.1

90. UDP-N-acetylglucosamine diphosphorylase (UAGDP), EC 2.7.7.23
   N-Acetyl-D-glucosamine 1-phosphate + H+ + UTP → Diphosphate + UDP-N-acetyl-D-glucosamine  (cytosol)
   Genes: WP_087482683.1

91. UDP-N-acetylglucosamine 1-carboxyvinyltransferase (UAGCVT), EC 2.5.1.7
   Phosphoenolpyruvate + UDP-N-acetyl-D-glucosamine → Phosphate + UDP-N-acetyl-3-O-(1-carboxyvinyl)-D-glucosamine  (cytosol)
   Genes: WP_087482379.1

92. UDP-N-acetylenolpyruvoylglucosamine reductase (UAPGR), EC 1.3.1.98
   H+ + NADPH + UDP-N-acetyl-3-O-(1-carboxyvinyl)-D-glucosamine → NADP+ + UDP-N-acetylmuramate  (cytosol)
   Genes: WP_087481494.1

93. UDP-N-acetylmuramoyl-L-alanine synthetase (UAMAS), EC 6.3.2.8
   L-Alanine + ATP + UDP-N-acetylmuramate → ADP + H+ + Phosphate + UDP-N-acetylmuramoyl-L-alanine  (cytosol)
   Genes: WP_087480296.1

94. UDP-N-acetylmuramoyl-L-alanyl-D-glutamate synthetase (UAMAGS), EC 6.3.2.9
   ATP + D-Glutamate + UDP-N-acetylmuramoyl-L-alanine → ADP + H+ + Phosphate + UDP-N-acetylmuramoyl-L-alanyl-D-glutamate  (cytosol)
   Genes: WP_087480727.1

95. UDP-N-acetylmuramoyl-L-alanyl-D-glutamyl-meso-2,6-diaminopimelate synthetase (UAAGDS), EC 6.3.2.13
   Meso-2,6-Diaminoheptanedioate + ATP + UDP-N-acetylmuramoyl-L-alanyl-D-glutamate → ADP + H+ + Phosphate + UDP-N-acetylmuramoyl-L-alanyl-D-gamma-glutamyl-meso-2,6-diaminopimelate  (cytosol)
   Genes: WP_087480292.1

96. Glucose-1-phosphate thymidylyltransferase (G1PTT), EC 2.7.7.24
   DTTP + D-Glucose 1-phosphate + H+ → DTDPglucose + Diphosphate  (cytosol)
   Genes: WP_087479974.1 or WP_087481552.1

97. DTDPglucose 4,6-dehydratase (TDPGDH), EC 4.2.1.46
   DTDPglucose → DTDP-4-dehydro-6-deoxy-D-glucose + H2O  (cytosol)
   Genes: WP_087479973.1 or WP_087481551.1 or WP_087481565.1 or WP_087481573.1

98. DTDP-4-dehydrorhamnose 3,5-epimerase (TDPDRE), EC 5.1.3.13
   DTDP-4-dehydro-6-deoxy-D-glucose → DTDP-4-dehydro-6-deoxy-L-mannose  (cytosol)
   Genes: WP_087479975.1

99. DTDP-4-dehydrorhamnose reductase (TDPDRR), EC 1.1.1.133
   DTDP-4-dehydro-6-deoxy-L-mannose + H+ + NADPH → DTDP-L-rhamnose + NADP+  (cytosol)
   Genes: WP_087480135.1

100. UTP-glucose-1-phosphate uridylyltransferase (irreversible) (GALUi), EC 2.7.7.9
   D-Glucose 1-phosphate + H+ + UTP → Diphosphate + UDPglucose  (cytosol)
   Genes: WP_087482540.1

101. UDPglucose 6-dehydrogenase (UDPGD), EC 1.1.1.22
   H2O + 2 NAD+ + UDPglucose → 3 H+ + 2 NADH + UDP-D-glucuronate  (cytosol)
   Genes: WP_087481580.1

102. Glutamine-fructose-6-phosphate transaminase (GF6PTA), EC 2.6.1.16
   D-Fructose 6-phosphate + L-Glutamine → D-Glucosamine 6-phosphate + L-Glutamate  (cytosol)
   Genes: WP_087480149.1

103. Phosphoglucosamine mutase (PGAMT), EC 5.4.2.10
   D-Glucosamine 1-phosphate ⇌ D-Glucosamine 6-phosphate  (cytosol)
   Genes: WP_087481344.1

104. Glutamate racemase (GLUR), EC 5.1.1.3
   D-Glutamate ⇌ L-Glutamate  (cytosol)
   Genes: WP_087482040.1

105. Mannose-1-phosphate guanylyltransferase (GDP) (MAN1PT2), EC 2.7.7.22
   GDP + H+ + D-Mannose 1-phosphate → GDP-D-mannose + Phosphate  (cytosol)
   Genes: WP_087481538.1

106. GDP-mannose mannosyl hydrolase (GDPMNH)
   GDP-D-mannose + H2O → GDP + H+ + D-Mannose  (cytosol)

107. Myo-inositol 1-phosphatase (MI1PP), EC 3.1.3.25
   H2O + 1D-myo-Inositol 1-phosphate → Myo-Inositol + Phosphate  (cytosol)
   Genes: WP_087480005.1

108. Phosphlipase A (phosphatidylethanolamine) (PLIPA2)
   H2O + 0.02 Phosphatidylethanolamine (ecoli) → H+ + 0.36 Hexadecanoate (n-C16:0) + 0.07 Hexadecenoate (n-C16:1) + 0.5 Octadecenoate (n-C18:1) + 0.02 Tetradecanoate (n-C14:0) + 0.05 Tetradecenoate (n-C14:1) + 0.02 Acyl-glycerophosphoethanolamine (E.coli)  (cytosol)

109. Lysophospholipase L (acyl-glycerophosphoethanolamine) (LPLIPA2)
   H2O + 0.02 Acyl-glycerophosphoethanolamine (E.coli) → Sn-Glycero-3-phosphoethanolamine + H+ + 0.36 Hexadecanoate (n-C16:0) + 0.07 Hexadecenoate (n-C16:1) + 0.5 Octadecenoate (n-C18:1) + 0.02 Tetradecanoate (n-C14:0) + 0.05 Tetradecenoate (n-C14:1)  (cytosol)

110. Undecaprenyl-diphosphatase (UDCPDP)
   H2O + Undecaprenyl diphosphate → H+ + Phosphate + Undecaprenyl phosphate  (cytosol)
   Genes: WP_087480226.1

111. Undecaprenyl-diphosphatase (periplasm) (UDCPDPex)
   H2O + Undecaprenyl diphosphate → H+ + Phosphate + Undecaprenyl phosphate  (extracellular space)
   Genes: WP_087480226.1

Genes: WP_087480079.1, WP_087480737.1, WP_087479741.1, WP_087480755.1, WP_087480907.1, WP_087482140.1, WP_087482204.1, WP_087482400.1, WP_087480187.1, WP_087480190.1, WP_087480523.1, WP_087480756.1, WP_087480882.1, WP_014204679.1, WP_087480718.1, WP_087480793.1, WP_087480767.1, WP_087480768.1, WP_087481841.1, WP_087479656.1, WP_087482957.1, WP_087479609.1, WP_087482987.1, WP_087482683.1, WP_087479974.1, WP_087481552.1, WP_087482540.1, WP_087480149.1, WP_087482040.1, WP_087481538.1, WP_087480005.1, WP_087480294.1, WP_087481344.1, WP_087479975.1, WP_087480135.1, WP_087479973.1, WP_087481551.1, WP_087481565.1, WP_087481573.1, WP_087480292.1, WP_087482379.1, WP_087480295.1, WP_087480727.1, WP_087480296.1, WP_087481494.1, WP_087480226.1, WP_087481580.1, WP_087480293.1